Mrps18a
Organism: Mus musculus (translated from human by orthology)
Identifier: D3Z603

Regulation collected from pathway and interaction resources:
Binding partners, no direction known: App [HINT, InnateDB; PMID 21244100, 21832049]